Organism: Rufibacter tibetensis. Proteins placed by automatic annotation (unreviewed entries).

Member: apolipoprotein N-acyltransferase (EC 2.3.1.269). Genes: lnt (DC20_08770, A0A0P0CI72)
  N-terminal S-1,2-diacyl-sn-glyceryl-L-cysteinyl-[lipoprotein] + a glycerophospholipid = N-acyl-S-1,2-diacyl-sn-glyceryl-L-cysteinyl-[lipoprotein] + a 2-acyl-sn-glycero-3-phospholipid + H(+) [RHEA:48228]

Pathway: lipoprotein biosynthesis (N-acyl transfer) (protein modification) in Rufibacter tibetensis.
